Organism: Marinobacter profundi. Proteins placed by automatic annotation (unreviewed entries).

Sub-pathway: glycolate from 2-phosphoglycolate
Step 1 of 1: phosphoglycolate phosphatase (EC 3.1.3.18). Genes: CLH61_14600 (A0A2G1UI56)
  2-phosphoglycolate + H2O = glycolate + phosphate [RHEA:14369]

Pathway: glycolate biosynthesis (organic acid metabolism) in Marinobacter profundi.
